Organism: Helianthus annuus
Source: MapMan bin assignment (PLAZA 5.0)

Bifunctional ketoglutarate reductase and saccharopine dehydrogenase (1):
HanXRQChr03g0060011

Piperideine-6-carboxylate dehydrogenase (2):
HanXRQChr10g0312481, HanXRQChr12g0360421

D-2-hydroxyglutarate synthase (1):
HanXRQChr08g0209171

D-2-hydroxyglutarate dehydrogenase (1):
HanXRQChr07g0190391

MapMan bin: Amino acid metabolism > degradation > lysine
Identifier: 4.2.4
Parent bin: Amino acid metabolism > degradation
Child terms with annotated genes: Amino acid metabolism > degradation > lysine > bifunctional lysine ketoglutarate reductase and saccharopine dehydrogenase (1); Amino acid metabolism > degradation > lysine > piperideine-6-carboxylate dehydrogenase (2); Amino acid metabolism > degradation > lysine > D-2-hydroxyglutarate synthase (1); Amino acid metabolism > degradation > lysine > D-2-hydroxyglutarate dehydrogenase (1)
